Tetrahydrofolate interconversion in Bicyclus anynana

Class: One-carbon metabolism. Proteins placed by automatic annotation (unreviewed entries).

Member: glycine hydroxymethyltransferase (EC 2.1.2.1). Genes: LOC112051508 (A0A6J1NG76)
  (6R)-5,10-methylene-5,6,7,8-tetrahydrofolate + glycine + H2O = (6S)-5,6,7,8-tetrahydrofolate + L-serine [RHEA:15481]
Member: methenyltetrahydrofolate cyclohydrolase (EC 3.5.4.9); formate--tetrahydrofolate ligase (EC 6.3.4.3). Genes: LOC112047455 (A0A6J1N0H3)
  (6R)-5,10-methenyltetrahydrofolate + H2O = (6R)-10-formyltetrahydrofolate + H(+) [RHEA:23700]
  (6S)-5,6,7,8-tetrahydrofolate + formate + ATP = (6R)-10-formyltetrahydrofolate + ADP + phosphate [RHEA:20221]
Other members. Genes: LOC112044027 (A0A6J1MM19)
